Lipid metabolism > lipid trafficking > endoplasmic reticulum-plasma membrane lipid transfer > endoplasmic reticulum-plasma membrane tethering protein (SYTa/b/c)
Zea mays, MapMan bin assignment (PLAZA 5.0)

Identifier: 5.8.1.2
Parent bin: Lipid metabolism > lipid trafficking > endoplasmic reticulum-plasma membrane lipid transfer

Genes assigned to this bin (3):
- LOC100285684 (calcium lipid binding protein-like)
- LOC103626330 (synaptotagmin-3)
- LOC103634452 (synaptotagmin-1)
